L-threonine biosynthesis in Longicatena caecimuris

Class: Amino-acid biosynthesis. Proteins placed by automatic annotation (unreviewed entries).

Sub-pathway: L-threonine from L-aspartate
Step 1 of 5: aspartate kinase (EC 2.7.2.4). Genes: EDD61_12516 (A0A4R3SXS9), EDD61_108112 (A0A4R3TE10)
  L-aspartate + ATP = 4-phospho-L-aspartate + ADP [RHEA:23776]
Step 2 of 5: aspartate-semialdehyde dehydrogenase (EC 1.2.1.11). Genes: asd (EDD61_108111, A0A4R3TF92)
  L-aspartate 4-semialdehyde + phosphate + NADP(+) = 4-phospho-L-aspartate + NADPH + H(+) [RHEA:24284]
Step 3 of 5: homoserine dehydrogenase (EC 1.1.1.3). Genes: EDD61_108113 (A0A4R3TEF0)
  L-homoserine + NADP(+) = L-aspartate 4-semialdehyde + NADPH + H(+) [RHEA:15761]
Step 4 of 5: homoserine kinase (EC 2.7.1.39). Genes: thrB (EDD61_108115, A0A4R3TGC3)
  L-homoserine + ATP = O-phospho-L-homoserine + ADP + H(+) [RHEA:13985]
